Protoheme biosynthesis in Aliidiomarina soli

Class: Porphyrin-containing compound metabolism. Proteins placed by automatic annotation (unreviewed entries).

Sub-pathway: protoheme from protoporphyrin-IX
Step 1 of 1: protoporphyrin ferrochelatase (EC 4.98.1.1); coproporphyrin ferrochelatase (EC 4.99.1.9). Genes: hemH (CWE14_11860, A0A432WE74)
  heme b + 2 H(+) = protoporphyrin IX + Fe(2+) [RHEA:22584]
  Fe-coproporphyrin III + 2 H(+) = coproporphyrin III + Fe(2+) [RHEA:49572]

Not placed at a step:
Other members. Genes: CWE14_09240 (A0A432WEV5)
